A KEGG organism pathway
Organism: Iocasia frigidifontis (Prokaryotes > Bacteria > Clostridia > Iocasia)
Genes are placed on KEGG's reference pathway by orthology. The organism may not use every step.

Reactions:
* UDP-N-acetyl-alpha-D-glucosamine => UDP-N-acetyl-3-(1-carboxyvinyl)-D-glucosamine. Phosphoenolpyruvate + UDP-N-acetyl-alpha-D-glucosamine <=> UDP-N-acetyl-3-(1-carboxyvinyl)-D-glucosamine + Orthophosphate (R00660, EC 2.5.1.7). Catalysed by UDP-N-acetylglucosamine 1-carboxyvinyltransferase: GM661_02240.
* UDP-N-acetyl-3-(1-carboxyvinyl)-D-glucosamine => UDP-N-acetylmuramate. UDP-N-acetylmuramate + NAD+ <=> UDP-N-acetyl-3-(1-carboxyvinyl)-D-glucosamine + NADH + H+ (R03191, EC 1.3.1.98). Catalysed by UDP-N-acetylmuramate dehydrogenase: murB (GM661_16935).
* UDP-N-acetylmuramate => UDP-N-acetylmuramoyl-L-alanine. ATP + UDP-N-acetylmuramate + L-Alanine <=> ADP + Orthophosphate + UDP-N-acetylmuramoyl-L-alanine (R03193, EC 6.3.2.8). Catalysed by UDP-N-acetylmuramate--alanine ligase: GM661_08675.
* UDP-N-acetylmuramoyl-L-alanine => UDP-N-acetylmuramoyl-L-alanyl-D-glutamate. ATP + UDP-N-acetylmuramoyl-L-alanine + D-Glutamate <=> ADP + Orthophosphate + UDP-N-acetylmuramoyl-L-alanyl-D-glutamate (R02783, EC 6.3.2.9). Catalysed by UDP-N-acetylmuramoylalanine--D-glutamate ligase: murD (GM661_08660).
* UDP-N-acetylmuramoyl-L-alanyl-gamma-D-glutamyl-L-lysine + D-Alanyl-D-alanine => UDPMurNAc(oyl-L-Ala-D-gamma-Glu-L-Lys-D-Ala-D-Ala). ATP + UDP-N-acetylmuramoyl-L-alanyl-gamma-D-glutamyl-L-lysine + D-Alanyl-D-alanine <=> ADP + Orthophosphate + UDPMurNAc(oyl-L-Ala-D-gamma-Glu-L-Lys-D-Ala-D-Ala) (R04573, EC 6.3.2.10). Catalysed by UDP-N-acetylmuramoyl-tripeptide--D-alanyl-D-alanine ligase: murF (GM661_08650).
* UDPMurNAc(oyl-L-Ala-D-gamma-Glu-L-Lys-D-Ala-D-Ala) + di-trans,poly-cis-Undecaprenyl phosphate => MurAc(oyl-L-Ala-D-gamma-Glu-L-Lys-D-Ala-D-Ala)-diphospho-undecaprenol. UDPMurNAc(oyl-L-Ala-D-gamma-Glu-L-Lys-D-Ala-D-Ala) + di-trans,poly-cis-Undecaprenyl phosphate <=> UMP + MurAc(oyl-L-Ala-D-gamma-Glu-L-Lys-D-Ala-D-Ala)-diphospho-undecaprenol (R05629, EC 2.7.8.13). Catalysed by phospho-N-acetylmuramoyl-pentapeptide-transferase: GM661_08655.
* MurAc(oyl-L-Ala-D-gamma-Glu-L-Lys-D-Ala-D-Ala)-diphospho-undecaprenol => Undecaprenyl-diphospho-N-acetylmuramoyl-(N-acetylglucosamine)-L-alanyl-gamma-D-glutamyl-L-lysyl-D-alanyl-D-alanine. MurAc(oyl-L-Ala-D-gamma-Glu-L-Lys-D-Ala-D-Ala)-diphospho-undecaprenol + UDP-N-acetyl-alpha-D-glucosamine <=> Undecaprenyl-diphospho-N-acetylmuramoyl-(N-acetylglucosamine)-L-alanyl-gamma-D-glutamyl-L-lysyl-D-alanyl-D-alanine + UDP (R05662, EC 2.4.1.227). Catalysed by UDP-N-acetylglucosamine--N-acetylmuramyl-(pentapeptide) pyrophosphoryl-undecaprenol N-acetylglucosamine transferase: murG (GM661_08670).
* UDP-N-acetylmuramoyl-L-alanyl-D-glutamate => UDP-N-acetylmuramoyl-L-alanyl-gamma-D-glutamyl-meso-2,6-diaminopimelate. ATP + UDP-N-acetylmuramoyl-L-alanyl-D-glutamate + meso-2,6-Diaminoheptanedioate <=> ADP + Orthophosphate + UDP-N-acetylmuramoyl-L-alanyl-gamma-D-glutamyl-meso-2,6-diaminopimelate (R02788, EC 6.3.2.13). Catalysed by UDP-N-acetylmuramoyl-L-alanyl-D-glutamate--2,6-diaminopimelate ligase: GM661_08645, murE (GM661_16020).
* UDP-N-acetylmuramoyl-L-alanyl-gamma-D-glutamyl-meso-2,6-diaminopimelate + D-Alanyl-D-alanine => UDP-N-acetylmuramoyl-L-alanyl-D-glutamyl-6-carboxy-L-lysyl-D-alanyl-D-alanine. ATP + UDP-N-acetylmuramoyl-L-alanyl-gamma-D-glutamyl-meso-2,6-diaminopimelate + D-Alanyl-D-alanine <=> ADP + Orthophosphate + UDP-N-acetylmuramoyl-L-alanyl-D-glutamyl-6-carboxy-L-lysyl-D-alanyl-D-alanine (R04617, EC 6.3.2.10). Catalysed by UDP-N-acetylmuramoyl-tripeptide--D-alanyl-D-alanine ligase: murF.
* UDP-N-acetylmuramoyl-L-alanyl-D-glutamyl-6-carboxy-L-lysyl-D-alanyl-D-alanine + di-trans,poly-cis-Undecaprenyl phosphate => Undecaprenyl-diphospho-N-acetylmuramoyl-L-alanyl-D-glutamyl-meso-2,6-diaminopimeloyl-D-alanyl-D-alanine. UDP-N-acetylmuramoyl-L-alanyl-D-glutamyl-6-carboxy-L-lysyl-D-alanyl-D-alanine + di-trans,poly-cis-Undecaprenyl phosphate <=> UMP + Undecaprenyl-diphospho-N-acetylmuramoyl-L-alanyl-D-glutamyl-meso-2,6-diaminopimeloyl-D-alanyl-D-alanine (R05630, EC 2.7.8.13). Catalysed by phospho-N-acetylmuramoyl-pentapeptide-transferase: GM661_08655.
* Undecaprenyl-diphospho-N-acetylmuramoyl-L-alanyl-D-glutamyl-meso-2,6-diaminopimeloyl-D-alanyl-D-alanine => Undecaprenyl-diphospho-N-acetylmuramoyl-(N-acetylglucosamine)-L-alanyl-D-glutamyl-meso-2,6-diaminopimeloyl-D-alanyl-D-alanine. Undecaprenyl-diphospho-N-acetylmuramoyl-L-alanyl-D-glutamyl-meso-2,6-diaminopimeloyl-D-alanyl-D-alanine + UDP-N-acetyl-alpha-D-glucosamine <=> Undecaprenyl-diphospho-N-acetylmuramoyl-(N-acetylglucosamine)-L-alanyl-D-glutamyl-meso-2,6-diaminopimeloyl-D-alanyl-D-alanine + UDP (R05032, EC 2.4.1.227). Catalysed by UDP-N-acetylglucosamine--N-acetylmuramyl-(pentapeptide) pyrophosphoryl-undecaprenol N-acetylglucosamine transferase: murG.
* UDP-N-acetyl-3-(1-carboxyvinyl)-D-glucosamine => UDP-N-acetylmuramate. UDP-N-acetylmuramate + NADP+ <=> UDP-N-acetyl-3-(1-carboxyvinyl)-D-glucosamine + NADPH + H+ (R03192, EC 1.3.1.98). Catalysed by UDP-N-acetylmuramate dehydrogenase: murB.
* D-Alanine <=> D-Alanyl-D-alanine. ATP + 2 D-Alanine <=> ADP + Orthophosphate + D-Alanyl-D-alanine (R01150, EC 6.3.2.4). Catalysed by D-alanine-D-alanine ligase: GM661_08605.
* trans,trans-Farnesyl diphosphate => di-trans,poly-cis-Undecaprenyl diphosphate. trans,trans-Farnesyl diphosphate + 8 Isopentenyl diphosphate <=> di-trans,poly-cis-Undecaprenyl diphosphate + 8 Diphosphate (R06447, EC 2.5.1.31). Catalysed by undecaprenyl diphosphate synthase: uppS (GM661_03360), GM661_10790.
* di-trans,poly-cis-Undecaprenyl diphosphate => di-trans,poly-cis-Undecaprenyl phosphate. di-trans,poly-cis-Undecaprenyl diphosphate + H2O <=> di-trans,poly-cis-Undecaprenyl phosphate + Orthophosphate (R05627, EC 3.6.1.27). Catalysed by undecaprenyl-diphosphatase: GM661_10435; undecaprenyl-diphosphatase: GM661_04140.

Other genes on the map:
* GM661_11670: PBP1A family penicillin-binding protein [K05366; EC 2.4.99.28, 3.4.16.4]
* pbpC (GM661_08550): penicillin-binding protein 1C [K05367; EC 2.4.99.28]
* mrdA (GM661_04320): penicillin-binding protein 2 [K05515; EC 3.4.16.4]
* GM661_08640: stage V sporulation protein D [K08384]
* GM661_11070: D-alanyl-D-alanine carboxypeptidase [K07258; EC 3.4.16.4]
* GM661_11155: D-alanyl-D-alanine carboxypeptidase [K07258; EC 3.4.16.4]
* GM661_16495: serine hydrolase [K07258; EC 3.4.16.4]

The pathway described above: Peptidoglycan biosynthesis - Iocasia frigidifontis
KEGG pathway ifn00550
Class: Metabolism > Glycan biosynthesis and metabolism

Peptidoglycan is a macromolecule made of long aminosugar strands cross-linked by short peptides. It forms the cell wall in bacteria surrounding the cytoplasmic membrane. The glycan strands are typically comprised of repeating N-acetylglucosamine (GlcNAc) and N-acetylmuramic acid (MurNAc) disaccharides. Each MurNAc is linked to a peptide of three to five amino acid residues. Disaccharide subunits are first assembled on the cytoplasmic side of the bacterial membrane on a polyisoprenoid anchor (lipid I and II). Polymerization of disaccharide subunits by transglycosylases and cross-linking of glycan strands by transpeptidases occur on the other side of the membrane. Bacterial cell wall biosynthesis inhibitors form a major class of antibiotics.
